Pathway: Homologous recombination - Candidatus Micrarchaeum sp. A_DKE
KEGG pathway miy03440
Organism: Candidatus Micrarchaeum sp. A_DKE (Prokaryotes > Archaea > Microcaldota > Micrarchaeum)
Genes are placed on KEGG's reference pathway by orthology. The organism may not use every step.
Only part of this genome's gene assignments is listed here.
Class: Genetic Information Processing > Replication and repair

## Genes
* Micr_00741: DNA primase [K02316; EC 2.7.7.101]
* Micr_00054: DNA double-strand break repair protein Mre11 [K03547]
* Micr_00597: putative recombination protein RecB [K03657; EC 5.6.2.4]
